L-serine biosynthesis in Bordetella flabilis

Class: Amino-acid biosynthesis. Proteins placed by automatic annotation (unreviewed entries).

Sub-pathway: L-serine from 3-phospho-D-glycerate
Step 1 of 3: phosphoglycerate dehydrogenase (EC 1.1.1.95); 2-oxoglutarate reductase (EC 1.1.1.399). Genes: BAU07_23645 (A0A193GJF0)
  (2R)-3-phosphoglycerate + NAD(+) = 3-phosphooxypyruvate + NADH + H(+) [RHEA:12641]
  (R)-2-hydroxyglutarate + NAD(+) = 2-oxoglutarate + NADH + H(+) [RHEA:49612]
Step 2 of 3: phosphoserine transaminase (EC 2.6.1.52). Genes: serC (BAU07_08275, A0A193GBV1)
  O-phospho-L-serine + 2-oxoglutarate = 3-phosphooxypyruvate + L-glutamate [RHEA:14329]
  4-(phosphooxy)-L-threonine + 2-oxoglutarate = (R)-3-hydroxy-2-oxo-4-phosphooxybutanoate + L-glutamate [RHEA:16573]
Step 3 of 3: phosphoserine phosphatase (EC 3.1.3.3). Genes: BAU07_07650 (A0A193GAH7), BAU07_12520 (A0A193GCR6)
  O-phospho-D-serine + H2O = D-serine + phosphate [RHEA:24873]
  O-phospho-L-serine + H2O = L-serine + phosphate [RHEA:21208]
